D-alanine biosynthesis in Ectopseudomonas guguanensis

Class: Amino-acid biosynthesis. Proteins placed by automatic annotation (unreviewed entries).

Sub-pathway: D-alanine from L-alanine
Step 1 of 1: alanine racemase (EC 5.1.1.1). Genes: SAMN05216213_102413 (A0A1H0NSZ0), SAMN05216213_11748 (A0A1H0XH49)
  L-alanine = D-alanine [RHEA:20249]
